glutamine degradation I

Organism: Saccharomyces cerevisiae S288C
Source: YeastCyc 27.5
This pathway was predicted computationally in this organism.

Identifier: GLUTAMINDEG-PWY
Synonyms: glutamine - glutamate pathway I; glutamine degradation IV
Pathway class: L-glutamine Degradation
Linked pathways: L-glutamate -> glutamate degradation to 2-oxoglutarate
Evidence: computational

Reactions in order:
1. L-glutamine + H2O => L-glutamate + ammonia + H+ (EC 3.5.1.38, 3.5.1.2; GLUTAMIN-RXN)
   part of the overall reaction L-glutamine + an L-glutamyl-[tRNAGln] + ATP + H2O => L-glutamate + an L-glutaminyl-[tRNAGln] + phosphate + ADP + H+
   enzyme: glutaminyl-tRNA synthase (glutamine-hydrolysing), gene not recorded (protein CPX-416)

Genes (11): URA2, CPA1, CPA2, ASN2, ASN1, GUA1, SNO1, SNZ1, URA7, URA8, HIS7
